Organism: Leucopsar rothschildi. Proteins placed by automatic annotation (unreviewed entries).

Sub-pathway: 5,6,7,8-tetrahydrofolate from 7,8-dihydrofolate
Step 1 of 1: dihydrofolate reductase (EC 1.5.1.3). Genes: Dhfr (LEUROT_R06842, A0A7K8ETJ1)
  (6S)-5,6,7,8-tetrahydrofolate + NADP(+) = 7,8-dihydrofolate + NADPH + H(+) [RHEA:15009]

Pathway: tetrahydrofolate biosynthesis (cofactor biosynthesis) in Leucopsar rothschildi.
